MapMan bin: Nutrient uptake > metal homeostasis > iron > regulation > signal transduction factor (PRI1)
Species: Capsicum annuum
Database: MapMan bin assignment (PLAZA 5.0)
Identifier: 25.4.2.1.2
Parent bin: Nutrient uptake > metal homeostasis > iron > regulation

Genes assigned to this bin (5):
- CAN.G337.154
- CAN.G1110.12
- CAN.G1587.4
- CAN.G793.34
- CAN.G569.61
